CMP-3-deoxy-D-manno-octulosonate biosynthesis in Algoriphagus ornithinivorans

Class: Nucleotide-sugar biosynthesis. Proteins placed by automatic annotation (unreviewed entries).

Sub-pathway: CMP-3-deoxy-D-manno-octulosonate from 3-deoxy-D-manno-octulosonate and CTP
Step 1 of 1: 3-deoxy-manno-octulosonate cytidylyltransferase (EC 2.7.7.38). Genes: kdsB (SAMN04488519_10738, A0A1I5HGQ2)
  3-deoxy-alpha-D-manno-oct-2-ulosonate + CTP = CMP-3-deoxy-beta-D-manno-octulosonate + diphosphate [RHEA:23448]
